Protein modification > targeting peptide maturation > plastid > plastidial inner envelope protease (AraSP)
Daucus carota, MapMan bin assignment (PLAZA 5.0)

Identifier: 18.11.3.2
Parent bin: Protein modification > targeting peptide maturation > plastid

Genes assigned to this bin (1):
- DCAR_012943
